Organism: Actinopolymorpha singaporensis. Proteins placed by automatic annotation (unreviewed entries).

Member: ribonucleoside-diphosphate reductase (EC 1.17.4.1). Genes: SAMN04489717_4651 (A0A1H1WSM1), SAMN04489717_4652 (A0A1H1WSN6)
  a 2'-deoxyribonucleoside 5'-diphosphate + [thioredoxin]-disulfide + H2O = a ribonucleoside 5'-diphosphate + [thioredoxin]-dithiol [RHEA:23252]

Pathway: DNA replication (genetic information processing) in Actinopolymorpha singaporensis.
